Trehalose biosynthesis in Longibacter salinarum

Class: Glycan biosynthesis. Proteins placed by automatic annotation (unreviewed entries).

Member: trehalose-phosphatase (EC 3.1.3.12). Genes: otsB (CRI94_05995, A0A2A8D1J5)
  alpha,alpha-trehalose 6-phosphate + H2O = alpha,alpha-trehalose + phosphate [RHEA:23420]
